EMBL GEMs Arenitalea lutea P7 3 5: Carbohydrates and related molecules
Organism: Arenitalea lutea P7 3 5
4 reactions and 2 genes.
The model file names no subsystems; reactions are grouped by the subsystem or pathway that their identifiers have in BiGG, VMH, KEGG or MetaCyc, so a group may be only a fragment of its pathway.

- H2O + Formamide → Formate + Ammonium in the cytosol. FORAMD (EC 3.5.1.49), no gene assigned.
- ATP + D Gluconate → 6-Phospho-D-gluconate + ADP + H+ in the cytosol. Gluconokinase (EC 2.7.1.12), no gene assigned.
- Beta D glucose 6 phosphate ⇌ Beta D Glucose 1 phosphate in the cytosol. B phosphoglucomutase (EC 5.4.2.6), encoded by WP_019386153.1.
- H+ + L-tartrate → CO2 + (R)-Glycerate in the cytosol. Tartrate decarboxylase (EC 4.1.1.73), encoded by WP_019386975.1.

Genes: WP_019386153.1, WP_019386975.1